Organism: Lentzea waywayandensis. Proteins placed by automatic annotation (unreviewed entries).

Sub-pathway: alpha-ribazole from 5,6-dimethylbenzimidazole
Step 1 of 2: nicotinate-nucleotide--dimethylbenzimidazole phosphoribosyltransferase (EC 2.4.2.21). Genes: cobT (SAMN04488564_107227, A0A1I6F1Z3)
  5,6-dimethylbenzimidazole + nicotinate beta-D-ribonucleotide = alpha-ribazole 5'-phosphate + nicotinate + H(+) [RHEA:11196]

Pathway: alpha-ribazole biosynthesis (nucleoside biosynthesis) in Lentzea waywayandensis.
